Th17 cell differentiation - Ailuropoda melanoleuca (giant panda)
KEGG pathway aml04659
Organism: Ailuropoda melanoleuca (giant panda) (Eukaryotes > Animals > Mammals > Carnivora)
The steps and any description are KEGG's general ones. This genome's genes are matched to them by orthology.
Class: Organismal Systems > Immune system

Interleukin (IL)-17-producing helper T (Th17) cells serve as a subset of CD4+ T cells involved in epithelial cell- and neutrophil mediated immune responses against extracellular microbes and in the pathogenesis of autoimmune diseases. In vivo, Th17 differentiation requires antigen presentation and co-stimulation, and activation of antigen presenting-cells (APCs) to produce TGF-beta, IL-6, IL-1, IL-23 and IL-21. This initial activation results in the activation and up-regulation of STAT3, ROR(gamma)t and other transcriptional factors in CD4+ T cells, which bind to the promoter regions of the IL-17, IL-21 and IL-22 genes and induce IL-17, IL-21 and IL-22. In contrast, the differentiation of Th17 cells and their IL-17 expression are negatively regulated by IL-2, Th2 cytokine IL-4, IL-27 and Th1 cytokine IFN-gamma through STAT5, STAT6 and STAT1 activation, respectively. Retinoid acid and the combination of IL-2 and TGF-beta upregulate Foxp3, which also downregulates cytokines like IL-17 and IL-21. The inhibition of Th17 differentiation may serve as a protective strategy to 'fine-tune' the expression IL-17 so it does not cause excessive inflammation. Thus, balanced differentiation of Th cells is crucial for immunity and host protection.

Interactions and regulation (reference wiring, genes placed by orthology)
- Key: -> activation, -| inhibition, => induced expression, =| repressed expression, --- binding, -+- dissociation, ..> indirect effect, -/- lost interaction, ... state change.
- IL1B -> IL1R1/IL1RAP
- IL1R1/IL1RAP -> MAPK13 group (MAPK13, MAPK14, MAPK12, MAPK11); MTOR (indirect effect)
- MTOR => IRF4/117795746 [IRF4]; RORC; RORA (indirect effect)
- MAPK13 group => IRF4/117795746 [IRF4]; RORC; RORA (indirect effect)
- TGFB1 -> TGFBR1/TGFBR2
- TGFBR1/TGFBR2 -> SMAD2/SMAD3/SMAD4
- SMAD2/SMAD3/SMAD4 => RORC; RORA; IL23R/IL12RB1
- IL21 -> the complex of JAK1/JAK3 + IL21R/IL2RG
- IL6/117803984 [IL6] -> the complex of JAK1/JAK2 + IL6R/IL6ST
- IL23A -> the complex of JAK2 + TYK2 + IL23R/IL12RB1
- IL21R/IL2RG -> STAT3
- STAT3 => RORC; RORA; HIF1A; IL23R/IL12RB1; IL17A; IL17F; IL21; IL22
- IL6R/IL6ST -> STAT3
- IL23R/IL12RB1 -> STAT3
- CD4 --- LCK
- LCK -> ZAP70
- ZAP70 -> LAT
- LAT -> PLCG1
- LAT -> MAPK1/MAPK3; MAPK13 group; MAPK9/MAPK10/MAPK8 (indirect effect)
- PLCG1 -> D-myo-Inositol 1,4,5-trisphosphate; Diacylglycerol
- Diacylglycerol -> PRKCQ
- MAPK13 group -> JUN (phosphorylation)
- MAPK1/MAPK3 -> FOS (phosphorylation)
- MAPK9/MAPK10/MAPK8 -> JUN (phosphorylation)
- Calcium cation -> PPP3CA group (PPP3CA, PPP3CB, PPP3CC, PPP3R1, PPP3R2, CHP2, CHP1)
- PPP3CA group -> NFATC2 group (NFATC2, NFATC1, NFATC4, NFAT5, NFATC3) (dephosphorylation)
- NFATC2 group => IL17A; IL17F; IL21; IL22
- the complex of HSP90AA1/HSP90AB1/117803466 [HSP90A] + AHR -> IL17A; IL17F; IL21; IL22 (indirect effect)
- the complex of RORC + RORA => IL17A; IL17F; IL21; IL22
- the complex of 100477837 [TRBV] + 100478379 [TRAV]/105234922 [TRAV] + CD3E + CD3G + CD3D + CD247/117803402 [CD3Z] --- ZAP70
- CHUK/IKBKB/IKBKG phosphorylates NFKBIB/NFKBIA/NFKBIE
- IL4 -> the complex of JAK1/JAK3 + IL4R/IL2RG
- IL4R/IL2RG -> STAT6
- STAT6 => GATA3
- GATA3 =| RORC
- IL27/EBI3 -> the complex of IL27RA + JAK1/JAK2 + TYK2
- IFNG -> the complex of JAK1/JAK2 + IFNGR1/IFNGR2
- IL27RA -> STAT1
- STAT1 => TBX21
- IFNGR1/IFNGR2 -> STAT1
- TBX21 -| RUNX1
- RUNX1 => RORC
- SMAD2/SMAD3/SMAD4 => FOXP3
- IL2 -> the complex of JAK1/JAK3 + IL2RA/IL2RB/IL2RG
- Retinoate -> the complex of RARA + RXRA/RXRB/RXRG (indirect effect)
- the complex of RARA + RXRA/RXRB/RXRG => FOXP3
- IL2RA/IL2RB/IL2RG -> STAT5B/100469683 [STAT5A]
- STAT5B/100469683 [STAT5A] => FOXP3
- FOXP3 --- RUNX1
- FOXP3 -| RORC
- RORC => IL17A; IL17F; IL21; IL22

Genes
- PLCG1 (100480586): 1-phosphatidylinositol-4 [K01116; EC 3.1.4.11]
- NFKB1 (100467906): nuclear factor NF-kappa-B p105 subunit [K02580]
- NFKBIB (100466767): NF-kappa-B inhibitor beta-like [K02581]
- HSP90AA1 (100467363): heat shock protein HSP 90-alpha-like [K04079]
- HSP90AB1 (100471414): heat shock cognate protein HSP 90-beta-like [K04079]
- 117803466: LOW QUALITY PROTEIN: heat shock protein HSP 90-beta-like [K04079]
- PPP3CA (100467653): serine/threonine-protein phosphatase 2B catalytic subunit alpha isoform-like [K04348; EC 3.1.3.16]
- PPP3CB (100474970): serine/threonine-protein phosphatase 2B catalytic subunit beta isoform-like [K04348; EC 3.1.3.16]
- PPP3CC (100477289): protein phosphatase 3, catalytic subunit, gamma isozyme [K04348; EC 3.1.3.16]
- MAPK1 (100470035): mitogen-activated protein kinase 1-like [K04371; EC 2.7.11.24]
- MAPK3 (100472388): mitogen-activated protein kinase 3-like [K04371; EC 2.7.11.24]
- FOS (100474867): proto-oncogene c-Fos-like [K04379]
- IL1R1 (100472991): interleukin 1 receptor, type I [K04386]
- TGFBR2 (100482939): transforming growth factor, beta receptor II (70/80kDa) [K04388; EC 2.7.11.30]
- MAPK9 (100477600): mitogen-activated protein kinase 9 [K04440; EC 2.7.11.24]
- MAPK10 (100477951): mitogen-activated protein kinase 10 [K04440; EC 2.7.11.24]
- MAPK8 (100482196): mitogen-activated protein kinase 8 [K04440; EC 2.7.11.24]
- MAPK13 (100465223): mitogen-activated protein kinase 13-like [K04441; EC 2.7.11.24]
- MAPK14 (100465476): mitogen-activated protein kinase 14-like [K04441; EC 2.7.11.24]
- MAPK12 (100480235): mitogen-activated protein kinase 12-like [K04441; EC 2.7.11.24]
- MAPK11 (100480483): mitogen-activated protein kinase 11-like [K04441; EC 2.7.11.24]
- NFATC2 (100464798): nuclear factor of activated T-cells, cytoplasmic, calcineurin-dependent 2 [K04446, K17332]
- NFATC1 (100470861): nuclear factor of activated T-cells, cytoplasmic, calcineurin-dependent 1 [K04446]
- NFATC4 (100471691): nuclear factor of activated T-cells [K04446]
- NFAT5 (100474909): nuclear factor of activated T-cells 5, tonicity-responsive [K04446]
- NFATC3 (100477832): nuclear factor of activated T-cells, cytoplasmic, calcineurin-dependent 3 [K04446, K17333]
- JAK2 (100481360): tyrosine-protein kinase JAK2-like [K04447; EC 2.7.10.2]
- JUN (100483834): transcription factor AP-1-like [K04448]
- CHUK (100464675): conserved helix-loop-helix ubiquitous kinase [K04467; EC 2.7.11.10]
- SMAD2 (100467069): SMAD family member 2 [K04500]
- SMAD3 (100479304): mothers against decapentaplegic homolog 3-like [K04500, K23605]
- SMAD4 (100465063): mothers against decapentaplegic homolog 4-like [K04501]
- IL1B (100480874): interleukin-1 beta-like [K04519]
- TGFBR1 (100475698): TGF-beta receptor type-1-like [K04674; EC 2.7.11.30]
- IFNG (100462659): interferon, gamma [K04687]
- STAT3 (100469938): signal transducer and activator of transcription 3 (acute-phase response factor) [K04692]
- IL1RAP (100472192): interleukin 1 receptor accessory protein [K04723]
- NFKBIA (100466997): NF-kappa-B inhibitor alpha-like [K04734]
- RELA (100480158): transcription factor p65-like [K04735]
- IL6R (100471277): interleukin-6 receptor subunit alpha-like [K05055]
- IL6ST (100483131): interleukin 6 signal transducer (gp130, oncostatin M receptor) [K05060]
- IL12RB1 (100474774): interleukin 12 receptor, beta 1 [K05063]
- IL23R (100478419): interleukin-23 receptor-like [K05065]
- IL2RA (100466247): uncharacterized LOC100466247 [K05068]
- IL2RB (100478292): interleukin-2 receptor subunit beta-like [K05069]
- IL2RG (100468126): cytokine receptor common subunit gamma-like [K05070]
- IL4R (100476095): interleukin-4 receptor subunit alpha-like [K05071]
- IL21R (100467688): interleukin 21 receptor [K05075]
- IFNGR1 (100473768): interferon gamma receptor 1-like [K05132]
- IFNGR2 (100481672): interferon gamma receptor 2-like [K05133]
- IL6 (100477151): interleukin 6 (interferon, beta 2) [K05405]
- 117803984: interleukin 6 [K05405]
- IL23A (100471919): interleukin-23 subunit alpha-like [K05426]
- IL2 (100480862): interleukin 2 [K05429]
- IL4 (100482473): interleukin 4 [K05430]
- IL21 (100480614): interleukin-21-like [K05434]
- IL22 (100480746): interleukin-22-like [K05445]
- IL17A (100483488): interleukin-17A-like [K05489]
- IL17F (100465566): interleukin-17F isoform X2 [K05494]
- LCK (100477981): lymphocyte-specific protein tyrosine kinase [K05856; EC 2.7.10.2]
- NFKBIE (100481976): NF-kappa-B inhibitor epsilon-like [K05872]
- PPP3R1 (100467683): calcineurin subunit B type 1-like [K06268]
- PPP3R2 (100474742): calcineurin subunit B type 2-like [K06268]
- CHP2 (100478257): calcineurin B homologous protein 2-like [K06268]
- CHP1 (100481722): calcium-binding protein p22-like [K06268]
- CD3D (100484718): t-cell surface glycoprotein CD3 delta chain-like [K06450]
- CD3E (100482462): t-cell surface glycoprotein CD3 epsilon chain-like [K06451]
- CD3G (100484468): t-cell surface glycoprotein CD3 gamma chain-like [K06452]
- CD247 (100484298): T-cell surface glycoprotein CD3 zeta chain [K06453]
- 117803402: T-cell surface glycoprotein CD3 zeta chain-like [K06453]
- CD4 (100482689): t-cell surface glycoprotein CD4-like [K06454]
- 100463634: LOW QUALITY PROTEIN: HLA class II histocompatibility antigen, DP beta 1 chain [K06752]
- 100463773: SLA class II histocompatibility antigen [K06752]
- 100464025: LOW QUALITY PROTEIN: SLA class II histocompatibility antigen, DQ haplotype C alpha chain [K06752]
- 100464279: HLA class II histocompatibility antigen [K06752]
- 100464393: HLA class II histocompatibility antigen [K06752]
- 100464636: HLA class II histocompatibility antigen [K06752]
- 100464780: DLA class II histocompatibility antigen [K06752]
- 100477284: HLA class II histocompatibility antigen [K06752]
- 100478290: HLA class II histocompatibility antigen [K06752]
- 100478546: DLA class II histocompatibility antigen, DR-1 beta chain-like [K06752]
- 100484974: HLA class II histocompatibility antigen [K06752]
- MTOR (100471122): mechanistic target of rapamycin (serine/threonine kinase) [K07203; EC 2.7.11.1]
- IKBKB (100471679): inhibitor of kappa light polypeptide gene enhancer in B-cells, kinase beta [K07209; EC 2.7.11.10]
- IKBKG (100470223): inhibitor of kappa light polypeptide gene enhancer in B-cells, kinase gamma [K07210]
- ZAP70 (100473238): tyrosine-protein kinase ZAP-70-like [K07360; EC 2.7.10.2]
- LAT (100474155): linker for activation of T-cells family member 1-like [K07362]
- HIF1A (100474777): hypoxia-inducible factor 1-alpha-like [K08268]
- RUNX1 (100484679): runt-related transcription factor 1 isoform X1 [K08367]
- RXRA (100479839): retinoic acid receptor RXR-alpha-like [K08524]
- RXRB (100475696): retinoic acid receptor RXR-beta isoform X2 [K08525]
- RXRG (100475450): retinoic acid receptor RXR-gamma isoform X1 [K08526]
- RARA (100463678): retinoic acid receptor alpha isoform X3 [K08527]
- RORA (100468759): nuclear receptor ROR-alpha isoform X4 [K08532]
- RORC (100472181): nuclear receptor ROR-gamma isoform X2 [K08534]
- AHR (100476204): aryl hydrocarbon receptor [K09093]
- IRF4 (100481889): interferon regulatory factor 4 isoform X1 [K09445]
- 117795746: interferon regulatory factor 4-like [K09445]
- FOXP3 (100467988): forkhead box protein P3 isoform X5 [K10163]
- TBX21 (100480826): T-box transcription factor TBX21 [K10166]
- 100478379: uncharacterized LOC100478379 [K10784]
- 105234922: M1-specific T cell receptor alpha chain isoform X1 [K10784]
- 100477837: t-cell receptor beta chain T17T-22-like [K10785]
- JAK1 (100473460): Janus kinase 1 [K11217; EC 2.7.10.2]
- JAK3 (100474005): tyrosine-protein kinase JAK3-like [K11218; EC 2.7.10.2]
- TYK2 (100468422): tyrosine kinase 2 [K11219; EC 2.7.10.2]
- STAT1 (100474026): signal transducer and activator of transcription 1-like [K11220]
- 100469683: signal transducer and activator of transcription 5A-like [K11223]
- STAT5B (100479246): signal transducer and activator of transcription 5B-like [K11224]
- STAT6 (100476198): signal transducer and activator of transcription 6, interleukin-4 induced [K11225]
- TGFB1 (100470703): transforming growth factor beta-1 proprotein isoform X1 [K13375]
- GATA3 (100465662): trans-acting T-cell-specific transcription factor GATA-3 isoform X1 [K17895]
- PRKCQ (100484647): protein kinase C, theta [K18052; EC 2.7.11.13]
- IL27RA (100475725): interleukin-27 receptor subunit alpha [K19598]
- IL27 (100472637): interleukin-27 subunit alpha [K22629]
- EBI3 (100464948): interleukin-27 subunit beta isoform X2 [K24476]
